L-methionine biosynthesis via de novo pathway in Pimelobacter simplex

Class: Amino-acid biosynthesis. Proteins placed by automatic annotation (unreviewed entries).

Sub-pathway: L-homoserine from L-aspartate
Step 1 of 3: aspartate kinase (EC 2.7.2.4). Genes: KR76_02775 (A0A0A1DKR7)
  L-aspartate + ATP = 4-phospho-L-aspartate + ADP [RHEA:23776]
Step 2 of 3: aspartate-semialdehyde dehydrogenase (EC 1.2.1.11). Genes: asd (KR76_02780, A0A0A1DFD4)
  L-aspartate 4-semialdehyde + phosphate + NADP(+) = 4-phospho-L-aspartate + NADPH + H(+) [RHEA:24284]
Step 3 of 3: homoserine dehydrogenase (EC 1.1.1.3). Genes: KR76_10405 (A0A0A1DKB6)
  L-homoserine + NAD(+) = L-aspartate 4-semialdehyde + NADH + H(+) [RHEA:15757]
  L-homoserine + NADP(+) = L-aspartate 4-semialdehyde + NADPH + H(+) [RHEA:15761]

Sub-pathway: L-methionine from L-homocysteine (MetH route)
Step 1 of 1: methionine synthase (EC 2.1.1.13). Genes: KR76_13275 (A0A0A1DR61)
  (6S)-5-methyl-5,6,7,8-tetrahydrofolate + L-homocysteine = (6S)-5,6,7,8-tetrahydrofolate + L-methionine [RHEA:11172]

Sub-pathway: O-succinyl-L-homoserine from L-homoserine
Step 1 of 1: homoserine O-succinyltransferase (EC 2.3.1.46). Genes: metXS (KR76_18080, A0A0A1DNR3)
  L-homoserine + succinyl-CoA = O-succinyl-L-homoserine + CoA [RHEA:22008]
